# Phenylalanine, tyrosine and tryptophan biosynthesis - Cupriavidus malaysiensis
KEGG pathway cup00400
Organism: Cupriavidus malaysiensis (Prokaryotes > Bacteria > Betaproteobacteria > Cupriavidus)
The steps and any description are KEGG's general ones. This genome's genes are matched to them by orthology.
Only part of this genome's gene assignments is listed here.
Class: Metabolism > Amino acid metabolism

Shikimate pathway, phosphoenolpyruvate + erythrose-4P => chorismate (module M00022, complete in this genome):
(1) Phosphoenolpyruvate + D-Erythrose 4-phosphate => 2-Dehydro-3-deoxy-D-arabino-heptonate 7-phosphate. Phosphoenolpyruvate + D-Erythrose 4-phosphate + H2O <=> 2-Dehydro-3-deoxy-D-arabino-heptonate 7-phosphate + Orthophosphate (R01826, EC 2.5.1.54). Catalysed by 3-deoxy-7-phosphoheptulonate synthase: BKK80_07770.
(2) 2-Dehydro-3-deoxy-D-arabino-heptonate 7-phosphate => 3-Dehydroquinate. 2-Dehydro-3-deoxy-D-arabino-heptonate 7-phosphate <=> 3-Dehydroquinate + Orthophosphate (R03083, EC 4.2.3.4). Catalysed by 3-dehydroquinate synthase: BKK80_19475.
(3) 3-Dehydroquinate <=> 3-Dehydroshikimate. 3-Dehydroquinate <=> 3-Dehydroshikimate + H2O (R03084, EC 4.2.1.10). Catalysed by 3-dehydroquinate dehydratase II: BKK80_18255, BKK80_23135.
(4) 3-Dehydroshikimate <=> Shikimate. Shikimate + NADP+ <=> 3-Dehydroshikimate + NADPH + H+ (R02413, EC 1.1.1.25). Catalysed by shikimate dehydrogenase: BKK80_18210.
(5) Shikimate => Shikimate 3-phosphate. ATP + Shikimate <=> ADP + Shikimate 3-phosphate (R02412, EC 2.7.1.71). Catalysed by shikimate kinase: BKK80_19480, BKK80_28230.
(6) Shikimate 3-phosphate <=> 5-O-(1-Carboxyvinyl)-3-phosphoshikimate. Phosphoenolpyruvate + Shikimate 3-phosphate <=> Orthophosphate + 5-O-(1-Carboxyvinyl)-3-phosphoshikimate (R03460, EC 2.5.1.19). Catalysed by 3-phosphoshikimate 1-carboxyvinyltransferase: BKK80_06365.
(7) 5-O-(1-Carboxyvinyl)-3-phosphoshikimate => Chorismate. 5-O-(1-Carboxyvinyl)-3-phosphoshikimate <=> Chorismate + Orthophosphate (R01714, EC 4.2.3.5). Catalysed by chorismate synthase: BKK80_09685.

Tryptophan biosynthesis, chorismate => tryptophan (module M00023, complete in this genome):
(1) Chorismate => Anthranilate. Chorismate + Ammonia <=> Anthranilate + Pyruvate + H2O (R00985, EC 4.1.3.27). Catalysed by anthranilate synthase component I: BKK80_18815; anthranilate synthase component II: BKK80_18820. Alternatively: Chorismate + L-Glutamine <=> Anthranilate + Pyruvate + L-Glutamate (R00986, EC 4.1.3.27). Catalysed by anthranilate synthase component I: BKK80_18815; anthranilate synthase component II: BKK80_18820.
(2) Anthranilate <=> N-(5-Phospho-D-ribosyl)anthranilate. N-(5-Phospho-D-ribosyl)anthranilate + Diphosphate <=> Anthranilate + 5-Phospho-alpha-D-ribose 1-diphosphate (R01073, EC 2.4.2.18). Catalysed by anthranilate phosphoribosyltransferase: BKK80_18825.
(3) N-(5-Phospho-D-ribosyl)anthranilate <=> 1-(2-Carboxyphenylamino)-1-deoxy-D-ribulose 5-phosphate (R03509, EC 5.3.1.24). Catalysed by phosphoribosylanthranilate isomerase: BKK80_15805.
(4) 1-(2-Carboxyphenylamino)-1-deoxy-D-ribulose 5-phosphate <=> Indoleglycerol phosphate. 1-(2-Carboxyphenylamino)-1-deoxy-D-ribulose 5-phosphate <=> Indoleglycerol phosphate + CO2 + H2O (R03508, EC 4.1.1.48). Catalysed by indole-3-glycerol phosphate synthase: trpC (BKK80_18830).
(5) Indoleglycerol phosphate <=> L-Tryptophan. L-Serine + Indoleglycerol phosphate <=> L-Tryptophan + D-Glyceraldehyde 3-phosphate + H2O (R02722, EC 4.2.1.20). Catalysed by tryptophan synthase alpha chain: BKK80_15790; tryptophan synthase beta chain: BKK80_15800.

Phenylalanine biosynthesis, chorismate => phenylpyruvate => phenylalanine (module M00024, complete in this genome):
(1) Chorismate <=> Prephenate (R01715, EC 5.4.99.5). Catalysed by chorismate mutase / prephenate dehydratase: BKK80_06350.
(2) Prephenate => Phenylpyruvate. Prephenate <=> Phenylpyruvate + H2O + CO2 (R01373, EC 4.2.1.51). Catalysed by chorismate mutase / prephenate dehydratase: BKK80_06350.
(3) Phenylpyruvate <=> L-Phenylalanine. L-Phenylalanine + 2-Oxoglutarate <=> Phenylpyruvate + L-Glutamate (R00694, EC 2.6.1.1, 2.6.1.57, 2.6.1.9). Catalysed by aspartate aminotransferase: BKK80_05040, BKK80_11335, BKK80_27120; histidinol-phosphate aminotransferase: BKK80_06355, BKK80_19380; aromatic-amino-acid transaminase: BKK80_07905, BKK80_24260.

Tyrosine biosynthesis, chorismate => HPP => tyrosine (module M00025, complete in this genome):
(1) Chorismate <=> Prephenate. Reaction R01715 (BKK80_06350), as in step 1 of module M00024.
(2) Prephenate <=> 3-(4-Hydroxyphenyl)pyruvate. Prephenate + NAD+ <=> 3-(4-Hydroxyphenyl)pyruvate + CO2 + NADH + H+ (R01728, EC 1.3.1.12). Catalysed by prephenate dehydrogenase: BKK80_06360.
(3) 3-(4-Hydroxyphenyl)pyruvate <=> L-Tyrosine. L-Tyrosine + 2-Oxoglutarate <=> 3-(4-Hydroxyphenyl)pyruvate + L-Glutamate (R00734, EC 2.6.1.1, 2.6.1.57, 2.6.1.9). Catalysed by aspartate aminotransferase: BKK80_05040, BKK80_11335, BKK80_27120; histidinol-phosphate aminotransferase: BKK80_06355, BKK80_19380; aromatic-amino-acid transaminase: BKK80_07905, BKK80_24260.

Further reactions:
- Prephenate => L-Arogenate. Oxaloacetate + L-Arogenate <=> L-Aspartate + Prephenate (R01731, EC 2.6.1.57). Catalysed by aromatic-amino-acid transaminase: BKK80_07905, BKK80_24260.
- L-Arogenate => L-Phenylalanine. L-Arogenate <=> L-Phenylalanine + H2O + CO2 (R00691, EC 4.2.1.51). Catalysed by chorismate mutase / prephenate dehydratase: BKK80_06350.
- 3-Dehydroshikimate => 3,4-Dihydroxybenzoate. 3-Dehydroshikimate <=> 3,4-Dihydroxybenzoate + H2O (R01627, EC 4.2.1.118). Catalysed by 3-dehydroshikimate dehydratase: BKK80_23125.
- Indoleglycerol phosphate <=> Indole. Indoleglycerol phosphate <=> Indole + D-Glyceraldehyde 3-phosphate (R02340, EC 4.2.1.20). Catalysed by tryptophan synthase alpha chain: BKK80_15790; tryptophan synthase beta chain: BKK80_15800.
- Indole => L-Tryptophan. L-Serine + Indole <=> L-Tryptophan + H2O (R00674, EC 4.2.1.20). Catalysed by tryptophan synthase alpha chain: BKK80_15790; tryptophan synthase beta chain: BKK80_15800.
- L-Phenylalanine => L-Tyrosine. Tetrahydrobiopterin + L-Phenylalanine + Oxygen <=> Dihydrobiopterin + L-Tyrosine + H2O (R01795, EC 1.14.16.1). Catalysed by phenylalanine-4-hydroxylase: BKK80_00810.

Modules complete in this genome:
- Shikimate pathway, phosphoenolpyruvate + erythrose-4P => chorismate (M00022)
- Tryptophan biosynthesis, chorismate => tryptophan (M00023)
- Phenylalanine biosynthesis, chorismate => phenylpyruvate => phenylalanine (M00024)
- Tyrosine biosynthesis, chorismate => HPP => tyrosine (M00025)
